Protein homeostasis > ubiquitin-proteasome system > ubiquitin-fold protein deconjugation > ubiquitin deconjugation > OTU deubiquitinase activities > deubiquitinase (OTU2)
Prasinoderma coloniale, MapMan bin assignment (PLAZA 5.0)

Identifier: 19.2.3.1.2.2
Parent bin: Protein homeostasis > ubiquitin-proteasome system > ubiquitin-fold protein deconjugation > ubiquitin deconjugation > OTU deubiquitinase activities

Genes assigned to this bin (1):
- PRCOL_00006206
